Capsule polysaccharide biosynthesis in Lactococcus allomyrinae

Class: Capsule biogenesis. Proteins placed by automatic annotation (unreviewed entries).

Member: non-specific protein-tyrosine kinase (EC 2.7.10.2). Genes: D7I46_02055 (A0A387BG56)
  L-tyrosyl-[protein] + ATP = O-phospho-L-tyrosyl-[protein] + ADP + H(+) [RHEA:10596]
Other members. Genes: D7I46_02050 (A0A387BFS6)
